Glutathione biosynthesis in Pseudomonas rhizosphaerae

Class: Sulfur metabolism. Proteins placed by automatic annotation (unreviewed entries).

Sub-pathway: glutathione from L-cysteine and L-glutamate
Step 1 of 2: glutamate--cysteine ligase (EC 6.3.2.2). Genes: gshA (LT40_17445, A0A089YXF1)
  L-cysteine + L-glutamate + ATP = gamma-L-glutamyl-L-cysteine + ADP + phosphate + H(+) [RHEA:13285]
Step 2 of 2: glutathione synthase (EC 6.3.2.3). Genes: gshB (LT40_14810, A0A089YQ61)
  gamma-L-glutamyl-L-cysteine + glycine + ATP = glutathione + ADP + phosphate + H(+) [RHEA:13557]
